KBase model GCF_001305655.1: Purine metabolism
Organism: Halanaeroarchaeum sulfurireducens
33 reactions and 26 genes.
The model file names no subsystems; reactions are grouped by the subsystem or pathway that their identifiers have in BiGG, VMH, KEGG or MetaCyc, so a group may be only a fragment of its pathway.

- ATP + AMP + H+ <=> 2 ADP in the cytosol. ATP:AMP phosphotransferase (EC 2.7.4.3), encoded by HLASA_RS08515.
- H+ + 5'-Phosphoribosyl-4-carboxy-5-aminoimidazole => CO2 + AIR in the cytosol. 1-(5-Phospho-D-ribosyl)-5-amino-4-imidazolecarboxylate carboxy-lyase (EC 4.1.1.21), encoded by (HLASA_RS05975 and purE) or HLASA_RS05975 or purE.
- ATP + 5'-Phosphoribosylformylglycinamidine <=> ADP + Phosphate + H+ + AIR in the cytosol. 2-(Formamido)-N1-(5-phosphoribosyl)acetamidine cyclo-ligase (ADP-forming) (EC 6.3.3.1), encoded by purM.
- 5-Hydroxy-2-oxo-4-ureido-2,5-dihydro-1H-imidazole-5-carboxylate => CO2 + (R)-Allantoin in the cytosol. rxn04457, no gene assigned.
- PRPP + Adenine => PPi + AMP + H+ in the cytosol. AMP:diphosphate phospho-D-ribosyltransferase (EC 2.4.2.7, 2.4.2.8), encoded by hpt.
- H2O + L-Glutamine + PRPP => PPi + L-Glutamate + H+ + 5-Phosphoribosylamine in the cytosol. 5-phosphoribosylamine:diphosphate phospho-alpha-D-ribosyltransferase (glutamate-amidating) (EC 2.4.2.14), encoded by purF.
- ATP + Glycine + 5-Phosphoribosylamine => ADP + Phosphate + H+ + GAR in the cytosol. 5-Phospho-D-ribosylamine:glycine ligase (ADP-forming) (EC 6.3.4.13), encoded by purD.
- 10-Formyltetrahydrofolate + GAR => H+ + Tetrahydrofolate + N-Formyl-GAR in the cytosol. 10-Formyltetrahydrofolate:5'-phosphoribosylglycinamide formyltransferase (EC 2.1.2.2), no gene assigned.
- 10-Formyltetrahydrofolate + AICAR <=> Tetrahydrofolate + FAICAR in the cytosol. 10-Formyltetrahydrofolate:5'-phosphoribosyl-5-amino-4-imidazolecarboxamide formyltransferase (EC 2.1.2.3), encoded by purH.
- H2O + IMP <=> FAICAR in the cytosol. IMP 1,2-hydrolase (decyclizing) (EC 2.1.2.3, 3.5.4.10), encoded by purH or HLASA_RS00050.
- H2O + ATP + L-Glutamine + N-Formyl-GAR => ADP + Phosphate + L-Glutamate + H+ + 5'-Phosphoribosylformylglycinamidine in the cytosol. 5'-Phosphoribosylformylglycinamide:L-glutamine amido-ligase (ADP-forming) (EC 6.3.5.3), encoded by purS and purQ and purL.
- ATP + GDP <=> ADP + GTP in the cytosol. ATP:GDP phosphotransferase (EC 2.7.4.6), encoded by ndk.
- GTP + L-Aspartate + IMP => Phosphate + GDP + 2 H+ + Adenylosuccinate in the cytosol. IMP:L-aspartate ligase (GDP-forming) (EC 6.3.4.4), encoded by HLASA_RS06285 and HLASA_RS06280.
- Adenylosuccinate <=> AMP + Fumarate in the cytosol. N6-(1,2-dicarboxyethyl)AMP AMP-lyase (fumarate-forming) (EC 4.3.2.2), encoded by purB.
- SAICAR <=> H+ + Fumarate + AICAR in the cytosol. 1-(5'-Phosphoribosyl)-5-amino-4-(N-succinocarboxamide)-imidazole AMP-lyase (EC 4.3.2.2), encoded by purB.
- PRPP + Guanine => PPi + H+ + GMP in the cytosol. GMP:diphosphate 5-phospho-alpha-D-ribosyltransferase (EC 2.4.2.22, 2.4.2.7, 2.4.2.8), encoded by HLASA_RS03140.
- ATP + H+ + GMP => ADP + GDP in the cytosol. ATP:GMP phosphotransferase (EC 2.7.4.8), no gene assigned.
- ATP + L-Aspartate + 5'-Phosphoribosyl-4-carboxy-5-aminoimidazole => ADP + Phosphate + H+ + SAICAR in the cytosol. 1-(5-Phosphoribosyl)-5-amino-4-carboxyimidazole:L-aspartate ligase (ADP-forming) (EC 6.3.2.6), encoded by HLASA_RS09475.
- PRPP + XAN => PPi + H+ + XMP in the cytosol. XMP:pyrophosphate phosphoribosyltransferase (EC 2.4.2.22, 2.4.2.8), encoded by HLASA_RS03140.
- H2O + NAD + IMP <=> NADH + H+ + XMP in the cytosol. IMP:NAD+ oxidoreductase (EC 1.1.1.205), encoded by guaB.
- ATP + NH3 + XMP => PPi + AMP + 3 H+ + GMP in the cytosol. Xanthosine-5'-phosphate:ammonia ligase (AMP-forming) (EC 6.3.4.1, 6.3.5.2), no gene assigned.
- ATP + IDP <=> ADP + ITP in the cytosol. ATP:IDP phosphotransferase (EC 2.7.4.6), encoded by ndk.
- ATP + dGDP <=> ADP + dGTP in the cytosol. ATP:dGDP phosphotransferase (EC 2.7.4.6), encoded by ndk.
- H2O + ADPribose => AMP + 2 H+ + ribose-5-phosphate in the cytosol. ADPribose ribophosphohydrolase (EC 3.6.1.-, 3.6.1.13, 3.6.1.21), encoded by HLASA_RS02035 and HLASA_RS09525.
- ATP + Sulfate <=> PPi + APS in the cytosol. ATP:sulfate adenylyltransferase (EC 2.7.7.4), encoded by HLASA_RS07445.
- ATP => PPi + H+ + cAMP in the cytosol. ATP diphosphate-lyase (cyclizing; 3',5'-cyclic-AMP-forming) (EC 4.6.1.1), encoded by (cyaB and HLASA_RS06180) or (cyaB and HLASA_RS06180).
- ATP + H+ + dAMP <=> ADP + dADP in the cytosol. ATP:dAMP phosphotransferase (EC 2.7.4.11, 2.7.4.3), encoded by HLASA_RS08515.
- ATP + dADP <=> ADP + dATP in the cytosol. ATP:dADP phosphotransferase (EC 2.7.4.6), encoded by ndk.
- H2O + 2',3'-Cyclic AMP => H+ + 3'-AMP in the cytosol. 2',3'-Cyclic AMP 3'-nucleotidohydrolase (EC 3.1.4.16), encoded by HLASA_RS06955.
- H2O + 2',3'-Cyclic GMP => H+ + Gp in the cytosol. 2',3'-Cyclic GMP 3'-nucleotidohydrolase (EC 3.1.4.16), encoded by HLASA_RS06955.
- ATP + CO2 + NH3 <=> ADP + 2 H+ + Carbamoylphosphate in the cytosol. ATP:carbamate phosphotransferase (EC 2.7.2.2), encoded by arcC.
- ATP + trdrd => H2O + dATP + trdox in the cytosol. 2'-Deoxyadenosine 5'-triphosphate:oxydized-thioredoxin 2'-oxidoreductase (EC 1.17.4.2), no gene assigned.
- GTP + trdrd => H2O + dGTP + trdox in the cytosol. 2'-Deoxyguanosine 5'-triphosphate:oxydized-thioredoxin 2'-oxidoreductase (EC 1.17.4.2), no gene assigned.